Organism: Sulfuricaulis limicola HA5, genome GCF_002355735.1 (Gammaproteobacteria); 6 of 10 orthologous groups of one pathway present.

- AceF, Pyruvate/2-oxoglutarate dehydrogenase complex, dihydrolipoamide acyltransferase (E2) component (COG0508; EC 2.3.1.12): SCL_RS00210 (WP_096359053.1, 411 aa), SCL_RS03920 (WP_096360013.1, 492 aa)
  N(6)-[(R)-dihydrolipoyl]-L-lysyl-[protein] + acetyl-CoA = N(6)-[(R)-S(8)-acetyldihydrolipoyl]-L-lysyl-[protein] + CoA
- PorA, Pyruvate:ferredoxin oxidoreductase or related 2-oxoacid:ferredoxin oxidoreductase, alpha subunit (COG0674; EC 1.2.7.1): SCL_RS12855 (WP_197702639.1, 1668 aa)
  2 oxidized [2Fe-2S]-[ferredoxin] + pyruvate + CoA = 2 reduced [2Fe-2S]-[ferredoxin] + acetyl-CoA + CO2 + H(+)
- PorB, Pyruvate:ferredoxin oxidoreductase or related 2-oxoacid:ferredoxin oxidoreductase, beta subunit (COG1013; EC 1.2.7.1): SCL_RS12855 (WP_197702639.1, 1668 aa)
  2 oxidized [2Fe-2S]-[ferredoxin] + pyruvate + CoA = 2 reduced [2Fe-2S]-[ferredoxin] + acetyl-CoA + CO2 + H(+)
- PorG, Pyruvate:ferredoxin oxidoreductase or related 2-oxoacid:ferredoxin oxidoreductase, gamma subunit (COG1014; EC 1.2.7.1): SCL_RS12855 (WP_197702639.1, 1668 aa)
  2 oxidized [2Fe-2S]-[ferredoxin] + pyruvate + CoA = 2 reduced [2Fe-2S]-[ferredoxin] + acetyl-CoA + CO2 + H(+)
- PorD, Pyruvate:ferredoxin oxidoreductase or related 2-oxoacid:ferredoxin oxidoreductase, delta subunit (COG1144; EC 1.2.7.1): SCL_RS06240 (WP_096360417.1, 668 aa)
  2 oxidized [2Fe-2S]-[ferredoxin] + pyruvate + CoA = 2 reduced [2Fe-2S]-[ferredoxin] + acetyl-CoA + CO2 + H(+)
- AceE, Pyruvate dehydrogenase complex, dehydrogenase (E1) component (COG2609; EC 1.2.4.1): SCL_RS03915 (WP_096360012.1, 892 aa)
  N(6)-[(R)-lipoyl]-L-lysyl-[protein] + pyruvate + H(+) = N(6)-[(R)-S(8)-acetyldihydrolipoyl]-L-lysyl-[protein] + CO2
Not found in this genome: AcoB (COG0022), AcoA (COG1071), PflD (COG1882), PDC1 (COG3961)

Pathway or system: Pyruvate oxidation.
